protocatechuate degradation II (ortho-cleavage pathway)

Organism: Solanum tuberosum
Source: PotatoCyc_SGN Gramene table (computationally predicted pathway/genome database)

Identifier: PROTOCATECHUATE-ORTHO-CLEAVAGE-PWY
Synonyms: protocatechuate branch of the 3-oxoadipate pathway; protocatechuate branch of the 3-ketoadipate pathway; protocatechuate branch of the β-ketoadipate pathway; protocatechuate degradation via ortho-cleavage; protocatechuate degradation via the β-ketoadipate pathway; protocatechuate 3,4-cleavage
Pathway class: Protocatechuate Degradation
Linked pathways: 3-oxoadipate -> 3-oxoadipate degradation
Evidence in the reference record: computational

Reactions in order:
1. dioxygen + protocatechuate => 2 H+ + 3-carboxy-cis,cis-muconate (EC 1.13.11.3; PROTOCATECHUATE-34-DIOXYGENASE-RXN)
   no enzyme is linked to this step in the database
2. H+ + 3-carboxy-cis,cis-muconate => (2-carboxy-2,5-dihydro-5-oxofuran-2-yl)-acetate (EC 5.5.1.2; 5.5.1.2-RXN)
   no enzyme is linked to this step in the database
3. H+ + (2-carboxy-2,5-dihydro-5-oxofuran-2-yl)-acetate => CO2 + (4,5-dihydro-5-oxofuran-2-yl)-acetate (EC 4.1.1.44; 4-CARBOXYMUCONOLACTONE-DECARBOXYLASE-RXN)
   no enzyme is linked to this step in the database
4. H2O + (4,5-dihydro-5-oxofuran-2-yl)-acetate => H+ + 3-oxoadipate (EC 3.1.1.24; 3-OXOADIPATE-ENOL-LACTONASE-RXN)
   enzyme: BETA-KETOADIPATE ENOL-LACTONE HYDROLASE, encoded by SGNU276257

Genes (1): SGNU276257
